Pentose phosphate pathway in Smittium simulii

Class: Carbohydrate degradation. Proteins placed by automatic annotation (unreviewed entries).

Sub-pathway: D-ribulose 5-phosphate from D-glucose 6-phosphate (oxidative stage)
Step 1 of 3: glucose-6-phosphate dehydrogenase (NADP(+)) (EC 1.1.1.49); glucose-6-phosphate dehydrogenase [NAD(P)(+)] (EC 1.1.1.363). Genes: BB561_000251 (A0A2T9Z015)
  D-glucose 6-phosphate + NADP(+) = 6-phospho-D-glucono-1,5-lactone + NADPH + H(+) [RHEA:15841]
Step 2 of 3: 6-phosphogluconolactonase (EC 3.1.1.31). Genes: BB561_006637 (A0A2T9Y2T5)
  6-phospho-D-glucono-1,5-lactone + H2O = 6-phospho-D-gluconate + H(+) [RHEA:12556]
